Pathway: Phosphotransferase system (PTS) - Selenomonas dianae
KEGG pathway sdia02060
Organism: Selenomonas dianae (Prokaryotes > Bacteria > other Bacillota > Selenomonas)
The steps and any description are KEGG's general ones. This genome's genes are matched to them by orthology.
Class: Environmental Information Processing > Membrane transport

[Interactions and regulation (reference wiring, genes placed by orthology)]
* ptsP activates QU667_01330 [ptsH] by phosphorylation.
* QU667_01330 [ptsH] activates QU667_02960 [scrA], treP, QU667_07155 [mtlA], the complex of manZ + QU667_01765 [manY]/QU667_04880 [manY] + QU667_01800 [manXa] group (QU667_01800 [manXa], QU667_01905 [manXa], QU667_04865 [manXa], QU667_01760 [manX], QU667_04875 [manX]), QU667_02955 [srlB]/QU667_08350 [srlB] and QU667_02180 [ptsG] by phosphorylation.
* The complex of manZ + QU667_01765 [manY]/QU667_04880 [manY] + QU667_01800 [manXa] group is linked to D-Mannose 6-phosphate (relation type not given).
* QU667_02180 [ptsG] is linked to D-Glucose 6-phosphate (relation type not given).
* QU667_02960 [scrA] is linked to Sucrose 6-phosphate (relation type not given).
* treP is linked to alpha,alpha'-Trehalose 6-phosphate (relation type not given).
* QU667_02955 [srlB]/QU667_08350 [srlB] is linked to Sorbitol 6-phosphate (relation type not given).
* QU667_07155 [mtlA] is linked to D-Mannitol 1-phosphate (relation type not given).
* QU667_01330 [ptsH] activates QU667_10105 [fruA] by phosphorylation.
* D-Mannose is linked to the complex of manZ + QU667_01765 [manY]/QU667_04880 [manY] + QU667_01800 [manXa] group (relation type not given).
* pfkB is linked to beta-D-Fructose 1,6-bisphosphate (relation type not given).
* D-Glucose/D-Glucoside is linked to QU667_02180 [ptsG] (relation type not given).
* Sucrose is linked to QU667_02960 [scrA] (relation type not given).
* alpha,alpha-Trehalose is linked to treP (relation type not given).
* D-Sorbitol is linked to QU667_02955 [srlB]/QU667_08350 [srlB] (relation type not given).
* Mannitol is linked to QU667_07155 [mtlA] (relation type not given).

[Genes]
* ptsP (QU667_01325): phosphoenolpyruvate--protein phosphotransferase [K08483; EC 2.7.3.9]
* QU667_01330: HPr family phosphocarrier protein [K02784]
* QU667_02180: glucose PTS transporter subunit IIA [K20118; EC 2.7.1.199]
* QU667_02960: glucose PTS transporter subunit IIA [K02810; EC 2.7.1.211]
* QU667_01745: alpha-glucoside-specific PTS transporter subunit IIBC [K02750; EC 2.7.1.208, 2.7.1.-]
* treP (QU667_04585): PTS system trehalose-specific EIIBC component [K02819; EC 2.7.1.201]
* QU667_07155: PTS mannitol transporter subunit IICBA [K02800; EC 2.7.1.197]
* QU667_01800: PTS sugar transporter subunit IIA [K02793; EC 2.7.1.191]
* QU667_01905: PTS sugar transporter subunit IIA [K02793; EC 2.7.1.191]
* QU667_04865: PTS sugar transporter subunit IIA [K02793; EC 2.7.1.191]
* QU667_01760: PTS sugar transporter subunit IIB [K02794; EC 2.7.1.191]
* QU667_04875: mannose/fructose/sorbose PTS transporter subunit IIB [K02794; EC 2.7.1.191]
* QU667_01765: PTS mannose/fructose/sorbose transporter subunit IIC [K02795]
* QU667_04880: PTS mannose/fructose/sorbose transporter subunit IIC [K02795]
* manZ (QU667_01770): PTS mannose transporter subunit IID [K02796]
* manZ (QU667_04885): PTS mannose transporter subunit IID [K02796]
* QU667_02955: PTS glucitol/sorbitol transporter subunit IIA [K02781; EC 2.7.1.198]
* QU667_08350: PTS glucitol/sorbitol transporter subunit IIA [K02781; EC 2.7.1.198]
* QU667_10105: fructose-specific PTS transporter subunit EIIC [K02770; EC 2.7.1.202]
* pfkB (QU667_10100): 1-phosphofructokinase [K00882; EC 2.7.1.56]
